Phenylalanine, tyrosine and tryptophan biosynthesis - Kosakonia calanthes
KEGG pathway kca00400
Organism: Kosakonia calanthes (Prokaryotes > Bacteria > Enterobacteria > Kosakonia)
Projected from a reference pathway through KEGG orthologs, so not all of it need apply to this organism.
Only part of this genome's gene assignments is listed here.
Class: Metabolism > Amino acid metabolism

## Shikimate pathway, phosphoenolpyruvate + erythrose-4P => chorismate (module M00022, complete in this genome)
1) Phosphoenolpyruvate + D-Erythrose 4-phosphate => 2-Dehydro-3-deoxy-D-arabino-heptonate 7-phosphate. Phosphoenolpyruvate + D-Erythrose 4-phosphate + H2O <=> 2-Dehydro-3-deoxy-D-arabino-heptonate 7-phosphate + Orthophosphate (R01826, EC 2.5.1.54). Catalysed by 3-deoxy-7-phosphoheptulonate synthase: aroF (AAEY27_05920), aroH (AAEY27_12635), aroG (AAEY27_15140).
2) 2-Dehydro-3-deoxy-D-arabino-heptonate 7-phosphate => 3-Dehydroquinate. 2-Dehydro-3-deoxy-D-arabino-heptonate 7-phosphate <=> 3-Dehydroquinate + Orthophosphate (R03083, EC 4.2.3.4). Catalysed by 3-dehydroquinate synthase: aroB (AAEY27_01840).
3) 3-Dehydroquinate <=> 3-Dehydroshikimate. 3-Dehydroquinate <=> 3-Dehydroshikimate + H2O (R03084, EC 4.2.1.10). Catalysed by 3-dehydroquinate dehydratase II: aroQ (AAEY27_02405).
4) 3-Dehydroshikimate <=> Shikimate. Shikimate + NADP+ <=> 3-Dehydroshikimate + NADPH + H+ (R02413, EC 1.1.1.25). Catalysed by shikimate dehydrogenase: aroE (AAEY27_02285).
5) Shikimate => Shikimate 3-phosphate. ATP + Shikimate <=> ADP + Shikimate 3-phosphate (R02412, EC 2.7.1.71). Catalysed by shikimate kinase: aroK (AAEY27_01835), aroL (AAEY27_17030).
6) Shikimate 3-phosphate <=> 5-O-(1-Carboxyvinyl)-3-phosphoshikimate. Phosphoenolpyruvate + Shikimate 3-phosphate <=> Orthophosphate + 5-O-(1-Carboxyvinyl)-3-phosphoshikimate (R03460, EC 2.5.1.19). Catalysed by 3-phosphoshikimate 1-carboxyvinyltransferase: aroA (AAEY27_14315).
7) 5-O-(1-Carboxyvinyl)-3-phosphoshikimate => Chorismate. 5-O-(1-Carboxyvinyl)-3-phosphoshikimate <=> Chorismate + Orthophosphate (R01714, EC 4.2.3.5). Catalysed by chorismate synthase: aroC (AAEY27_07120).

## Tryptophan biosynthesis, chorismate => tryptophan (module M00023, complete in this genome)
1) Chorismate => Anthranilate. Chorismate + Ammonia <=> Anthranilate + Pyruvate + H2O (R00985, EC 4.1.3.27). Catalysed by anthranilate synthase/phosphoribosyltransferase: trpD (AAEY27_10695). Alternatively: Chorismate + L-Glutamine <=> Anthranilate + Pyruvate + L-Glutamate (R00986, EC 4.1.3.27). Catalysed by anthranilate synthase/phosphoribosyltransferase: trpD.
2) Anthranilate <=> N-(5-Phospho-D-ribosyl)anthranilate. N-(5-Phospho-D-ribosyl)anthranilate + Diphosphate <=> Anthranilate + 5-Phospho-alpha-D-ribose 1-diphosphate (R01073, EC 2.4.2.18). Catalysed by anthranilate synthase/phosphoribosyltransferase: trpD.
3) N-(5-Phospho-D-ribosyl)anthranilate <=> 1-(2-Carboxyphenylamino)-1-deoxy-D-ribulose 5-phosphate. Reaction R03509.
4) 1-(2-Carboxyphenylamino)-1-deoxy-D-ribulose 5-phosphate <=> Indoleglycerol phosphate. Reaction R03508.
5) Indoleglycerol phosphate <=> L-Tryptophan. L-Serine + Indoleglycerol phosphate <=> L-Tryptophan + D-Glyceraldehyde 3-phosphate + H2O (R02722, EC 4.2.1.20). Catalysed by tryptophan synthase alpha chain: trpA (AAEY27_10680).

## Phenylalanine biosynthesis, chorismate => phenylpyruvate => phenylalanine (module M00024, complete in this genome)
1) Chorismate <=> Prephenate (R01715, EC 5.4.99.5). Catalysed by chorismate mutase / prephenate dehydratase: pheA (AAEY27_05935); chorismate mutase / prephenate dehydrogenase: tyrA (AAEY27_05925).
2) Prephenate => Phenylpyruvate. Prephenate <=> Phenylpyruvate + H2O + CO2 (R01373, EC 4.2.1.51). Catalysed by chorismate mutase / prephenate dehydratase: pheA.
3) Phenylpyruvate <=> L-Phenylalanine. L-Phenylalanine + 2-Oxoglutarate <=> Phenylpyruvate + L-Glutamate (R00694, EC 2.6.1.57, 2.6.1.9). Catalysed by histidinol-phosphate aminotransferase: hisC (AAEY27_08360); aromatic-amino-acid transaminase: tyrB (AAEY27_20580).

## Tyrosine biosynthesis, chorismate => HPP => tyrosine (module M00025, complete in this genome)
1) Chorismate <=> Prephenate. Reaction R01715 (pheA, tyrA), as in step 1 of module M00024.
2) Prephenate <=> 3-(4-Hydroxyphenyl)pyruvate. Prephenate + NAD+ <=> 3-(4-Hydroxyphenyl)pyruvate + CO2 + NADH + H+ (R01728, EC 1.3.1.12). Catalysed by chorismate mutase / prephenate dehydrogenase: tyrA.
3) 3-(4-Hydroxyphenyl)pyruvate <=> L-Tyrosine. L-Tyrosine + 2-Oxoglutarate <=> 3-(4-Hydroxyphenyl)pyruvate + L-Glutamate (R00734, EC 2.6.1.57, 2.6.1.9). Catalysed by histidinol-phosphate aminotransferase: hisC; aromatic-amino-acid transaminase: tyrB.

## Further reactions
* Prephenate => L-Arogenate. Oxaloacetate + L-Arogenate <=> L-Aspartate + Prephenate (R01731, EC 2.6.1.57). Catalysed by aromatic-amino-acid transaminase: tyrB.
* L-Arogenate => L-Phenylalanine. L-Arogenate <=> L-Phenylalanine + H2O + CO2 (R00691, EC 4.2.1.51). Catalysed by chorismate mutase / prephenate dehydratase: pheA.
* Indoleglycerol phosphate <=> Indole. Indoleglycerol phosphate <=> Indole + D-Glyceraldehyde 3-phosphate (R02340, EC 4.2.1.20). Catalysed by tryptophan synthase alpha chain: trpA.
* Indole => L-Tryptophan. L-Serine + Indole <=> L-Tryptophan + H2O (R00674, EC 4.2.1.20). Catalysed by tryptophan synthase alpha chain: trpA.

## Modules complete in this genome
* Shikimate pathway, phosphoenolpyruvate + erythrose-4P => chorismate (M00022)
* Tryptophan biosynthesis, chorismate => tryptophan (M00023)
* Phenylalanine biosynthesis, chorismate => phenylpyruvate => phenylalanine (M00024)
* Tyrosine biosynthesis, chorismate => HPP => tyrosine (M00025)
